L-leucine biosynthesis in Aquimarina algicola

Class: Amino-acid biosynthesis. Proteins placed by automatic annotation (unreviewed entries).

Sub-pathway: L-leucine from 3-methyl-2-oxobutanoate
Step 2 of 4: 3-isopropylmalate dehydratase (EC 4.2.1.33). Genes: leuC (FHK87_23690, A0A504IVN6), leuD (FHK87_23685, A0A504J1E1)
  (2R,3S)-3-isopropylmalate = (2S)-2-isopropylmalate [RHEA:32287]
Step 3 of 4: 3-isopropylmalate dehydrogenase (EC 1.1.1.85). Genes: leuB (FHK87_23680, A0A504IWL0)
  (2R,3S)-3-isopropylmalate + NAD(+) = 4-methyl-2-oxopentanoate + CO2 + NADH [RHEA:32271]
Step 4 of 4: branched-chain-amino-acid transaminase (EC 2.6.1.42). Genes: FHK87_03765 (A0A504J7A2)
  L-isoleucine + 2-oxoglutarate = (S)-3-methyl-2-oxopentanoate + L-glutamate [RHEA:24801]
  L-valine + 2-oxoglutarate = 3-methyl-2-oxobutanoate + L-glutamate [RHEA:24813]
  L-leucine + 2-oxoglutarate = 4-methyl-2-oxopentanoate + L-glutamate [RHEA:18321]
Step 4 of 4: branched-chain-amino-acid transaminase (EC 2.6.1.42). Genes: FHK87_17235 (A0A504J820)
  L-valine + 2-oxoglutarate = 3-methyl-2-oxobutanoate + L-glutamate [RHEA:24813]
  L-isoleucine + 2-oxoglutarate = (S)-3-methyl-2-oxopentanoate + L-glutamate [RHEA:24801]
  L-leucine + 2-oxoglutarate = 4-methyl-2-oxopentanoate + L-glutamate [RHEA:18321]
